Pyridoxine 5'-phosphate biosynthesis in Sulfuricaulis limicola

Class: Cofactor biosynthesis. Proteins placed by automatic annotation (unreviewed entries).

Sub-pathway: pyridoxine 5'-phosphate from D-erythrose 4-phosphate
Step 3 of 5: phosphoserine transaminase (EC 2.6.1.52). Genes: serC (SCL_1177, A0A1B4XFC0)
  O-phospho-L-serine + 2-oxoglutarate = 3-phosphooxypyruvate + L-glutamate [RHEA:14329]
  4-(phosphooxy)-L-threonine + 2-oxoglutarate = (R)-3-hydroxy-2-oxo-4-phosphooxybutanoate + L-glutamate [RHEA:16573]
Step 4 of 5: 4-hydroxythreonine-4-phosphate dehydrogenase (EC 1.1.1.262). Genes: pdxA (SCL_2535, A0A1B4XJ37)
  4-(phosphooxy)-L-threonine + NAD(+) = 3-amino-2-oxopropyl phosphate + CO2 + NADH [RHEA:32275]
Step 5 of 5: pyridoxine 5'-phosphate synthase (EC 2.6.99.2). Genes: pdxJ (SCL_1520, A0A1B4XGB0)
  3-amino-2-oxopropyl phosphate + 1-deoxy-D-xylulose 5-phosphate = pyridoxine 5'-phosphate + phosphate + 2 H2O + H(+) [RHEA:15265]
